Organism: Mucilaginibacter terrenus. Proteins placed by automatic annotation (unreviewed entries).

Sub-pathway: D-xylulose 5-phosphate from L-arabinose (bacterial route)
Step 1 of 3: L-arabinose isomerase (EC 5.3.1.4). Genes: araA (DYU05_10325, A0A3E2NY62)
  beta-L-arabinopyranose = L-ribulose [RHEA:14821]
Step 2 of 3: ribulokinase (EC 2.7.1.16). Genes: DYU05_10335 (A0A3E2NY58)
  L-ribulose + ATP = L-ribulose 5-phosphate + ADP + H(+) [RHEA:22072]

Pathway: L-arabinose degradation via L-ribulose (carbohydrate degradation) in Mucilaginibacter terrenus.
